Pathway: Glycosaminoglycan biosynthesis - heparan sulfate / heparin - Pocillopora damicornis (lace coral)
KEGG pathway pdam00534
Organism: Pocillopora damicornis (lace coral) (Eukaryotes > Animals > other Eumetazoa > Cnidarians)
Derived from the reference map by orthology, which does not show that the pathway is active here.
Class: Metabolism > Glycan biosynthesis and metabolism

Glycosaminoglycan biosynthesis, linkage tetrasaccharide (module M00057, complete in this genome):
1. [Protein]-L-serine => (Xyl)1 (Ser)1. UDP-D-xylose + [Protein]-L-serine <=> UDP + G00154 (R05925, EC 2.4.2.26). Catalysed by protein xylosyltransferase: 113670361.
2. (Xyl)1 (Ser)1 => (Gal)1 (Xyl)1 (Ser)1. UDP-D-galactose + G00154 <=> UDP + G00155 (R05926, EC 2.4.1.133). Catalysed by xylosylprotein 4-beta-galactosyltransferase: 113673687.
3. (Gal)1 (Xyl)1 (Ser)1 => (Gal)2 (Xyl)1 (Ser)1. UDP-D-galactose + G00155 <=> UDP + G00156 (R05927, EC 2.4.1.134). Catalysed by galactosylxylosylprotein 3-beta-galactosyltransferase: 113675377.
4. (Gal)2 (Xyl)1 (Ser)1 => (Gal)2 (GlcA)1 (Xyl)1 (Ser)1. UDP-D-glucuronate + G00156 <=> UDP + G00157 (R05928, EC 2.4.1.135). Catalysed by galactosylgalactosylxylosylprotein 3-beta-glucuronosyltransferase 3: 113671023, 113683985, 113670983.

Glycosaminoglycan biosynthesis, heparan sulfate backbone (module M00059, complete in this genome):
1. (Gal)2 (GlcA)1 (Xyl)1 (Ser)1 => (Gal)2 (GlcA)1 (GlcNAc)1 (Xyl)1 (Ser)1. UDP-N-acetyl-D-glucosamine + G00157 <=> UDP + G00162 (R05930, EC 2.4.1.223). Catalysed by alpha-1,4-N-acetylglucosaminyltransferase EXTL3: 113677366.
2. (Gal)2 (GlcA)1 (GlcNAc)1 (Xyl)1 (Ser)1 => (Gal)2 (GlcA)2 (GlcNAc)1 (Xyl)1 (Ser)1. UDP-D-glucuronate + G00162 <=> UDP + G00163 (R05935, EC 2.4.1.225). Catalysed by glucuronyl/N-acetylglucosaminyl transferase EXT1: 113669827; glucuronyl/N-acetylglucosaminyl transferase EXT2: 113666284.
3. (Gal)2 (GlcA)2 (GlcNAc)1 (Xyl)1 (Ser)1 => (Gal)2 (GlcA)2 (GlcNAc)2 (Xyl)1 (Ser)1. UDP-N-acetyl-D-glucosamine + G00163 <=> UDP + G00164 (R05936, EC 2.4.1.224). Catalysed by alpha-1,4-N-acetylglucosaminyltransferase EXTL3: 113677366.

Further reactions:
- G00164 + UDP-D-glucuronate <=> G00165 + UDP (R10138, EC 2.4.1.225). Catalysed by glucuronyl/N-acetylglucosaminyl transferase EXT1: 113669827; glucuronyl/N-acetylglucosaminyl transferase EXT2: 113666284.
- G00165 + UDP-N-acetyl-D-glucosamine <=> G13062 + UDP (R10139, EC 2.4.1.224). Catalysed by glucuronyl/N-acetylglucosaminyl transferase EXT1: 113669827; glucuronyl/N-acetylglucosaminyl transferase EXT2: 113666284.

Other genes on the map:
- 113679606: bifunctional heparan sulfate N-deacetylase/N-sulfotransferase 4-like [K02577; EC 3.5.1.-, 2.8.2.8]
- 113679607: bifunctional heparan sulfate N-deacetylase/N-sulfotransferase 4-like [K02577; EC 3.5.1.-, 2.8.2.8]
- 113672224: D-glucuronyl C5-epimerase B-like [K01793; EC 5.1.3.17]
- 113686880: heparan sulfate 2-O-sulfotransferase 1-like isoform X1 [K02513; EC 2.8.2.-]
- 113687164: heparan-sulfate 6-O-sulfotransferase 1-B-like [K02514; EC 2.8.2.-]
- 113667267: heparan-sulfate 6-O-sulfotransferase 3-B-like [K02514; EC 2.8.2.-]

Modules complete in this genome:
- Glycosaminoglycan biosynthesis, linkage tetrasaccharide (M00057)
- Glycosaminoglycan biosynthesis, heparan sulfate backbone (M00059)
